Organism: Dissostichus mawsoni. Proteins placed by automatic annotation (unreviewed entries).

Member: carnitine O-palmitoyltransferase (EC 2.3.1.21). Genes: F7725_014208 (A0A7J5YVP0), F7725_022761 (A0A7J5YZ47)
  (R)-carnitine + hexadecanoyl-CoA = O-hexadecanoyl-(R)-carnitine + CoA [RHEA:12661]
Member: enoyl-CoA hydratase (EC 4.2.1.17); long-chain-3-hydroxyacyl-CoA dehydrogenase (EC 1.1.1.211). Genes: F7725_008335 (A0A7J5Y6W3)
  a (3S)-3-hydroxyacyl-CoA = a (2E)-enoyl-CoA + H2O [RHEA:16105]
  a 4-saturated-(3S)-3-hydroxyacyl-CoA = a (3E)-enoyl-CoA + H2O [RHEA:20724]
  (3S)-hydroxyhexadecanoyl-CoA + NAD(+) = 3-oxohexadecanoyl-CoA + NADH + H(+) [RHEA:31159]
  (3S)-hydroxydecanoyl-CoA + NAD(+) = 3-oxodecanoyl-CoA + NADH + H(+) [RHEA:31187]
  (3S)-hydroxyoctanoyl-CoA + NAD(+) = 3-oxooctanoyl-CoA + NADH + H(+) [RHEA:31195]
  (3S)-hydroxyhexadecanoyl-CoA = (2E)-hexadecenoyl-CoA + H2O [RHEA:31163]
  (3S)-3-hydroxydodecanoyl-CoA = (2E)-dodecenoyl-CoA + H2O [RHEA:31075]
  (3S)-hydroxyoctanoyl-CoA = (2E)-octenoyl-CoA + H2O [RHEA:31199]
  (3S)-3-hydroxydodecanoyl-CoA + NAD(+) = 3-oxododecanoyl-CoA + NADH + H(+) [RHEA:31179]
  (3S)-hydroxytetradecanoyl-CoA + NAD(+) = 3-oxotetradecanoyl-CoA + NADH + H(+) [RHEA:31167]
  1'-[1,2-di-(9Z,12Z-octadecadienoyl)-sn-glycero-3-phospho]-3'-[1-(9Z,12Z-octadecadienoyl)-sn-glycero-3-phospho]-glycerol + hexadecanoyl-CoA = 1'-[1,2-di-(9Z,12Z-octadecadienoyl)-sn-glycero-3-phospho]-3'-[1-(9Z,12Z-octadecadienoyl)-2-hexadecanoyl-sn-glycero-3-phospho]-glycerol + CoA [RHEA:43680]
  1'-[1,2-di-(9Z,12Z-octadecadienoyl)-sn-glycero-3-phospho]-3'-[1-(9Z,12Z-octadecadienoyl)-sn-glycero-3-phospho]-glycerol + (9Z)-octadecenoyl-CoA = 1'-[1,2-di-(9Z,12Z-octadecadienoyl)-sn-glycero-3-phospho]-3'-[1-(9Z,12Z-octadecadienoyl)-2-(9Z-octadecenoyl)-sn-glycero-3-phospho]-glycerol + CoA [RHEA:43676]
  a long-chain (3S)-3-hydroxy fatty acyl-CoA + NAD(+) = a long-chain 3-oxo-fatty acyl-CoA + NADH + H(+) [RHEA:52656]
  1'-[1,2-di-(9Z,12Z-octadecadienoyl)-sn-glycero-3-phospho]-3'-[1-(9Z,12Z-octadecadienoyl)-sn-glycero-3-phospho]-glycerol + (9Z,12Z)-octadecadienoyl-CoA = 1',3'-bis-[1,2-di-(9Z,12Z-octadecadienoyl)-sn-glycero-3-phospho]-glycerol + CoA [RHEA:43672]
Member: 3-hydroxyacyl-CoA dehydrogenase (EC 1.1.1.35); enoyl-CoA hydratase (EC 4.2.1.17); Delta(3)-Delta(2)-enoyl-CoA isomerase (EC 5.3.3.8). Genes: F7725_001948 (A0A7J5Y2U0)
  a (3S)-3-hydroxyacyl-CoA + NAD(+) = a 3-oxoacyl-CoA + NADH + H(+) [RHEA:22432]
  a 4-saturated-(3S)-3-hydroxyacyl-CoA = a (3E)-enoyl-CoA + H2O [RHEA:20724]
  a (3E)-enoyl-CoA = a 4-saturated (2E)-enoyl-CoA [RHEA:45228]
  a (3Z)-enoyl-CoA = a 4-saturated (2E)-enoyl-CoA [RHEA:45900]
  (3S)-hydroxyhexadecanoyl-CoA + NAD(+) = 3-oxohexadecanoyl-CoA + NADH + H(+) [RHEA:31159]
  (3S)-hydroxyhexanoyl-CoA = (2E)-hexenoyl-CoA + H2O [RHEA:30547]
  (3S)-hydroxydecanoyl-CoA = (2E)-decenoyl-CoA + H2O [RHEA:31191]
  (3S)-hydroxydecanoyl-CoA + NAD(+) = 3-oxodecanoyl-CoA + NADH + H(+) [RHEA:31187]
  (3E)-decenoyl-CoA = (2E)-decenoyl-CoA [RHEA:45752]
  (3E)-hexenoyl-CoA = (2E)-hexenoyl-CoA [RHEA:45736]
  (3S)-hydroxyhexadecanoyl-CoA = (2E)-hexadecenoyl-CoA + H2O [RHEA:31163]
  (3E,5Z)-tetradecadienoyl-CoA = (2E,5Z)-tetradecadienoyl-CoA [RHEA:47464]
  (3E,5Z)-octadienoyl-CoA = (2E,5Z)-octadienoyl-CoA [RHEA:49932]
  (3Z)-hexenoyl-CoA = (2E)-hexenoyl-CoA [RHEA:45748]
  (3S)-hydroxyhexadecanedioyl-CoA + NAD(+) = 3-oxohexadecanedioyl-CoA + NADH + H(+) [RHEA:40267]
  (2S,3S)-3-hydroxy-2-methylbutanoyl-CoA = (2E)-2-methylbut-2-enoyl-CoA + H2O [RHEA:31119]
  (2E)-hexadecenedioyl-CoA + H2O = (3S)-hydroxyhexadecanedioyl-CoA [RHEA:40259]
Member. Genes: F7725_023998 (A0A7J5XZZ7), F7725_004105 (A0A7J5YEQ5), F7725_015130 (A0A7J5YHJ9), F7725_012809 (A0A7J5YRJ7)
  4,8-dimethylnonanoyl-CoA + (R)-carnitine = O-4,8-dimethylnonanoyl-(R)-carnitine + CoA [RHEA:44860]
Member. Genes: F7725_020178 (A0A7J5YCK3)
  (3E,5Z)-octadienoyl-CoA = (2E,4E)-octadienoyl-CoA [RHEA:45244]
  (3E,5Z,8Z,11Z,14Z)-eicosapentaenoyl-CoA = (2E,4E,8Z,11Z,14Z)-eicosapentaenoyl-CoA [RHEA:45224]
Other members. Genes: F7725_004079 (A0A7J5YDC3), F7725_022648 (A0A7J5YZH0)

Pathway: fatty acid beta-oxidation (lipid metabolism) in Dissostichus mawsoni.
